Chromatin organisation > nucleosome remodeling > INO80 chromatin remodeling complex > component IES2
Fragaria vesca, MapMan bin assignment (PLAZA 5.0)

Identifier: 12.4.3.5
Parent bin: Chromatin organisation > nucleosome remodeling > INO80 chromatin remodeling complex

Genes assigned to this bin (3):
- FvH4_4g19561
- FvH4_5g39030
- FvH4_6g07480
